Organism: Micromonas commoda
Source: MapMan bin assignment (PLAZA 5.0)

Component (1):
MCO04G023

MapMan bin: Protein translocation > chloroplast > inner envelope TIC translocation system > AAA-ATPase motor complex > FtsH12-FtsHi subcomplex
Identifier: 23.1.3.4.1
Parent bin: Protein translocation > chloroplast > inner envelope TIC translocation system > AAA-ATPase motor complex
Child terms with annotated genes: Protein translocation > chloroplast > inner envelope TIC translocation system > AAA-ATPase motor complex > FtsH12-FtsHi subcomplex > component FtsHi (1)
